A KEGG organism pathway
Organism: Bacillus safensis (Prokaryotes > Bacteria > Bacilli > Bacillus)
The steps and any description are KEGG's general ones. This genome's genes are matched to them by orthology.

Reaction sequence 1 (genes listed for only part of it)
(1) L-Leucine <=> 4-Methyl-2-oxopentanoate. L-Leucine + 2-Oxoglutarate <=> 4-Methyl-2-oxopentanoate + L-Glutamate (R01090, EC 2.6.1.42). Catalysed by branched-chain amino acid aminotransferase: BSL056_19090, BSL056_13800.
(2) 4-Methyl-2-oxopentanoate + Enzyme N6-(lipoyl)lysine => [Dihydrolipoyllysine-residue (2-methylpropanoyl)transferase] S-(3-methylbutanoyl)dihydrolipoyllysine. 4-Methyl-2-oxopentanoate + Thiamin diphosphate <=> 3-Methyl-1-hydroxybutyl-ThPP + CO2 (R07601, EC 1.2.4.4). Catalysed by 2-oxoisovalerate dehydrogenase E1 component subunit alpha: BSL056_11910; 2-oxoisovalerate dehydrogenase E1 component subunit beta: BSL056_11905. Then: 3-Methyl-1-hydroxybutyl-ThPP + Enzyme N6-(lipoyl)lysine <=> [Dihydrolipoyllysine-residue (2-methylpropanoyl)transferase] S-(3-methylbutanoyl)dihydrolipoyllysine + Thiamin diphosphate (R07602, EC 1.2.4.4). Catalysed by 2-oxoisovalerate dehydrogenase E1 component subunit alpha: BSL056_11910; 2-oxoisovalerate dehydrogenase E1 component subunit beta: BSL056_11905.
(3) [Dihydrolipoyllysine-residue (2-methylpropanoyl)transferase] S-(3-methylbutanoyl)dihydrolipoyllysine => 3-Methylbutanoyl-CoA + Enzyme N6-(dihydrolipoyl)lysine. 3-Methylbutanoyl-CoA + Enzyme N6-(dihydrolipoyl)lysine <=> CoA + [Dihydrolipoyllysine-residue (2-methylpropanoyl)transferase] S-(3-methylbutanoyl)dihydrolipoyllysine (R04097, EC 2.3.1.168). Catalysed by 2-oxoisovalerate dehydrogenase E2 component (dihydrolipoyl transacylase): BSL056_11900.
(4) Enzyme N6-(dihydrolipoyl)lysine => Enzyme N6-(lipoyl)lysine. Enzyme N6-(dihydrolipoyl)lysine + NAD+ <=> Enzyme N6-(lipoyl)lysine + NADH + H+ (R07618, EC 1.8.1.4). Catalysed by dihydrolipoyl dehydrogenase: BSL056_06040, BSL056_11915, BSL056_02580, BSL056_06210, BSL056_07050.
(5) From the product of step 3: 3-Methylbutanoyl-CoA => 3-Methylcrotonyl-CoA. Reaction R04095. No gene is listed for this step.
(6) 3-Methylcrotonyl-CoA => 3-Methylglutaconyl-CoA. Reaction R04138. No gene is listed for this step.
(7) 3-Methylglutaconyl-CoA <=> (S)-3-Hydroxy-3-methylglutaryl-CoA. Reaction R02085. No gene is listed for this step.
(8) (S)-3-Hydroxy-3-methylglutaryl-CoA => Acetoacetate. (S)-3-Hydroxy-3-methylglutaryl-CoA <=> Acetyl-CoA + Acetoacetate (R01360, EC 4.1.3.4). Catalysed by hydroxymethylglutaryl-CoA lyase: BSL056_10065.

Further reactions
* Propanoyl-CoA => (S)-Methylmalonyl-CoA. ATP + Propanoyl-CoA + HCO3- <=> ADP + Orthophosphate + (S)-Methylmalonyl-CoA (R01859, EC 6.4.1.3). Catalysed by propionyl-CoA carboxylase beta subunit: BSL056_11850.
* (S)-Methylmalonyl-CoA <=> (R)-Methylmalonyl-CoA. (R)-Methylmalonyl-CoA <=> (S)-Methylmalonyl-CoA (R02765, EC 5.1.99.1). Catalysed by methylmalonyl-CoA/ethylmalonyl-CoA epimerase: BSL056_11855.
* L-Leucine <=> 4-Methyl-2-oxopentanoate. L-Leucine + H2O + NAD+ <=> 4-Methyl-2-oxopentanoate + Ammonia + NADH + H+ (R01088, EC 1.4.1.9). Catalysed by leucine dehydrogenase: BSL056_11925.
* 3-Methyl-2-oxobutanoic acid + Thiamin diphosphate => 2-Methyl-1-hydroxypropyl-ThPP. 3-Methyl-2-oxobutanoic acid + Thiamin diphosphate <=> 2-Methyl-1-hydroxypropyl-ThPP + CO2 (R07599, EC 1.2.4.4). Catalysed by 2-oxoisovalerate dehydrogenase E1 component subunit alpha: BSL056_11910; 2-oxoisovalerate dehydrogenase E1 component subunit beta: BSL056_11905.
* 2-Methyl-1-hydroxypropyl-ThPP + Enzyme N6-(lipoyl)lysine <=> [Dihydrolipoyllysine-residue (2-methylpropanoyl)transferase] S-(2-methylpropanoyl)dihydrolipoyllysine + Thiamin diphosphate (R07600, EC 1.2.4.4). Catalysed by 2-oxoisovalerate dehydrogenase E1 component subunit alpha: BSL056_11910; 2-oxoisovalerate dehydrogenase E1 component subunit beta: BSL056_11905.
* (S)-3-Methyl-2-oxopentanoic acid + Thiamin diphosphate => 2-Methyl-1-hydroxybutyl-ThPP. (S)-3-Methyl-2-oxopentanoic acid + Thiamin diphosphate <=> 2-Methyl-1-hydroxybutyl-ThPP + CO2 (R07603, EC 1.2.4.4). Catalysed by 2-oxoisovalerate dehydrogenase E1 component subunit alpha: BSL056_11910; 2-oxoisovalerate dehydrogenase E1 component subunit beta: BSL056_11905.
* Enzyme N6-(lipoyl)lysine + 2-Methyl-1-hydroxybutyl-ThPP => [Dihydrolipoyllysine-residue (2-methylpropanoyl)transferase] S-(2-methylbutanoyl)dihydrolipoyllysine + Thiamin diphosphate. 2-Methyl-1-hydroxybutyl-ThPP + Enzyme N6-(lipoyl)lysine <=> [Dihydrolipoyllysine-residue (2-methylpropanoyl)transferase] S-(2-methylbutanoyl)dihydrolipoyllysine + Thiamin diphosphate (R07604, EC 1.2.4.4). Catalysed by 2-oxoisovalerate dehydrogenase E1 component subunit alpha: BSL056_11910; 2-oxoisovalerate dehydrogenase E1 component subunit beta: BSL056_11905.
* [Dihydrolipoyllysine-residue (2-methylpropanoyl)transferase] S-(2-methylbutanoyl)dihydrolipoyllysine => (S)-2-Methylbutanoyl-CoA + Enzyme N6-(dihydrolipoyl)lysine. (S)-2-Methylbutanoyl-CoA + Enzyme N6-(dihydrolipoyl)lysine <=> CoA + [Dihydrolipoyllysine-residue (2-methylpropanoyl)transferase] S-(2-methylbutanoyl)dihydrolipoyllysine (R03174, EC 2.3.1.168). Catalysed by 2-oxoisovalerate dehydrogenase E2 component (dihydrolipoyl transacylase): BSL056_11900.
* 2-Methylacetoacetyl-CoA => Propanoyl-CoA + Acetyl-CoA. Propanoyl-CoA + Acetyl-CoA <=> CoA + 2-Methylacetoacetyl-CoA (R00927, EC 2.3.1.16). Catalysed by acetyl-CoA acyltransferase: BSL056_16510.
* Acetyl-CoA <=> Acetoacetyl-CoA. 2 Acetyl-CoA <=> CoA + Acetoacetyl-CoA (R00238, EC 2.3.1.16, 2.3.1.9). Catalysed by acetyl-CoA C-acetyltransferase: BSL056_13040; acetyl-CoA acyltransferase: BSL056_16510.
* [Dihydrolipoyllysine-residue (2-methylpropanoyl)transferase] S-(2-methylpropanoyl)dihydrolipoyllysine => 2-Methylpropanoyl-CoA + Enzyme N6-(dihydrolipoyl)lysine. 2-Methylpropanoyl-CoA + Enzyme N6-(dihydrolipoyl)lysine <=> CoA + [Dihydrolipoyllysine-residue (2-methylpropanoyl)transferase] S-(2-methylpropanoyl)dihydrolipoyllysine (R02662, EC 2.3.1.168). Catalysed by 2-oxoisovalerate dehydrogenase E2 component (dihydrolipoyl transacylase): BSL056_11900.
* (S)-3-Hydroxyisobutyrate <=> (S)-Methylmalonate semialdehyde. (S)-3-Hydroxyisobutyrate + NAD+ <=> (S)-Methylmalonate semialdehyde + NADH + H+ (R05066, EC 1.1.1.31). Catalysed by 3-hydroxyisobutyrate dehydrogenase: BSL056_06700.
* (S)-Methylmalonate semialdehyde => Methylmalonate. (S)-Methylmalonate semialdehyde + NAD+ + H2O <=> Methylmalonate + NADH + H+ (R03869, EC 1.2.1.3). Catalysed by aldehyde dehydrogenase (NAD+): BSL056_10470, BSL056_18825, BSL056_10030.
* L-Valine <=> 3-Methyl-2-oxobutanoic acid. L-Valine + 2-Oxoglutarate <=> 3-Methyl-2-oxobutanoic acid + L-Glutamate (R01214, EC 2.6.1.42). Catalysed by branched-chain amino acid aminotransferase: BSL056_19090, BSL056_13800.
* L-Valine <=> 3-Methyl-2-oxobutanoic acid. L-Valine + H2O + NAD+ <=> 3-Methyl-2-oxobutanoic acid + Ammonia + NADH + H+ (R01434, EC 1.4.1.9). Catalysed by leucine dehydrogenase: BSL056_11925.
* 2-Methyl-3-oxopropanoate => Propanoyl-CoA. 2-Methyl-3-oxopropanoate + CoA + NAD+ <=> Propanoyl-CoA + CO2 + NADH + H+ (R00922, EC 1.2.1.27). Catalysed by malonate-semialdehyde dehydrogenase (acetylating) / methylmalonate-semialdehyde dehydrogenase: BSL056_09895.
* L-Isoleucine <=> (S)-3-Methyl-2-oxopentanoic acid. L-Isoleucine + 2-Oxoglutarate <=> (S)-3-Methyl-2-oxopentanoic acid + L-Glutamate (R02199, EC 2.6.1.42). Catalysed by branched-chain amino acid aminotransferase: BSL056_19090, BSL056_13800.
* L-3-Aminoisobutanoate <=> (S)-Methylmalonate semialdehyde. L-3-Aminoisobutanoate + 2-Oxoglutarate <=> (S)-Methylmalonate semialdehyde + L-Glutamate (R04188, EC 2.6.1.22). Catalysed by 4-aminobutyrate aminotransferase / (S)-3-amino-2-methylpropionate transaminase / 5-aminovalerate transaminase: BSL056_02115.

The pathway described above: Valine, leucine and isoleucine degradation - Bacillus safensis
KEGG pathway bsaf00280
Class: Metabolism > Amino acid metabolism
